A KEGG organism pathway
Organism: Janibacter terrae (Prokaryotes > Bacteria > Actinomycetota > Janibacter)
Projected from a reference pathway through KEGG orthologs, so not all of it need apply to this organism.
Only part of this genome's gene assignments is listed here.

[Reactions]
- L-Glutamate <=> Ammonia + 2-Oxoglutarate. L-Glutamate + NADP+ + H2O <=> 2-Oxoglutarate + Ammonia + NADPH + H+ (R00248, EC 1.4.1.13, 1.4.1.4). Catalysed by glutamate dehydrogenase (NADP+): gdhA (V3C34_03185); glutamate synthase (NADPH) large chain: gltB (V3C34_11650).
- L-Glutamine + 2-Oxoglutarate => L-Glutamate. 2 L-Glutamate + NADP+ <=> L-Glutamine + 2-Oxoglutarate + NADPH + H+ (R00114, EC 1.4.1.13). Catalysed by glutamate synthase (NADPH) large chain: gltB.
- L-Glutamine => Ammonia + L-Glutamate. L-Glutamine + H2O <=> L-Glutamate + Ammonia (R00256, EC 3.5.1.2, 6.3.5.5). Catalysed by carbamoyl-phosphate synthase large subunit: carB (V3C34_11800); carbamoyl-phosphate synthase small subunit: carA (V3C34_11805); phosphoribosylformylglycinamidine synthase subunit PurQ / glutaminase: purQ (V3C34_03710).
- L-Glutamine => Carbamoyl phosphate. 2 ATP + L-Glutamine + HCO3- + H2O <=> 2 ADP + Orthophosphate + L-Glutamate + Carbamoyl phosphate (R00575, EC 6.3.5.5). Catalysed by carbamoyl-phosphate synthase large subunit: carB; carbamoyl-phosphate synthase small subunit: carA.
- L-Glutamine => 5-Phosphoribosylamine. 5-Phosphoribosylamine + Diphosphate + L-Glutamate <=> L-Glutamine + 5-Phospho-alpha-D-ribose 1-diphosphate + H2O (R01072, EC 2.4.2.14). Catalysed by amidophosphoribosyltransferase: purF (V3C34_03750).
- N6-(1,2-Dicarboxyethyl)-AMP => Fumarate. N6-(1,2-Dicarboxyethyl)-AMP <=> Fumarate + AMP (R01083, EC 4.3.2.2). Catalysed by adenylosuccinate lyase: purB (V3C34_00250).
- L-Aspartate => N-(L-Arginino)succinate. ATP + L-Citrulline + L-Aspartate <=> AMP + Diphosphate + N-(L-Arginino)succinate (R01954, EC 6.3.4.5). Catalysed by argininosuccinate synthase: argG (V3C34_12680).
- N-(L-Arginino)succinate => Fumarate. N-(L-Arginino)succinate <=> Fumarate + L-Arginine (R01086, EC 4.3.2.1). Catalysed by argininosuccinate lyase: argH (V3C34_12060).

The pathway described above: Alanine, aspartate and glutamate metabolism - Janibacter terrae
KEGG pathway jtr00250
Class: Metabolism > Amino acid metabolism
